A KEGG organism pathway
Organism: Stereum hirsutum (Eukaryotes > Fungi > Basidiomycetes > Agaricomycetes)
The steps and any description are KEGG's general ones. This genome's genes are matched to them by orthology.

## Reaction sequence 1
Step 1: L-Glutamate => 4-Aminobutanoate. L-Glutamate <=> 4-Aminobutanoate + CO2 (R00261, EC 4.1.1.15). Catalysed by glutamate decarboxylase: STEHIDRAFT_166653, STEHIDRAFT_79659.
Step 2: 4-Aminobutanoate <=> Succinate semialdehyde. 4-Aminobutanoate + 2-Oxoglutarate <=> Succinate semialdehyde + L-Glutamate (R01648, EC 2.6.1.19). Catalysed by 4-aminobutyrate aminotransferase: STEHIDRAFT_66883.
Step 3: Succinate semialdehyde => Succinate. Succinate semialdehyde + NAD+ + H2O <=> Succinate + NADH + H+ (R00713, EC 1.2.1.16). Catalysed by succinate-semialdehyde dehydrogenase / glutarate-semialdehyde dehydrogenase: STEHIDRAFT_95494. Alternatively: Succinate semialdehyde + NADP+ + H2O <=> Succinate + NADPH + H+ (R00714, EC 1.2.1.16, 1.2.1.79). Catalysed by succinate-semialdehyde dehydrogenase / glutarate-semialdehyde dehydrogenase: STEHIDRAFT_95494.

## Further reactions
  L-Glutamate <=> Ammonia + 2-Oxoglutarate. L-Glutamate + NAD+ + H2O <=> 2-Oxoglutarate + Ammonia + NADH + H+ (R00243, EC 1.4.1.2). Catalysed by glutamate dehydrogenase: STEHIDRAFT_58778.
  L-Glutamine + 2-Oxoglutarate => L-Glutamate. 2 L-Glutamate + NAD+ <=> L-Glutamine + 2-Oxoglutarate + NADH + H+ (R00093, EC 1.4.1.14). Catalysed by glutamate synthase (NADH): STEHIDRAFT_74778.
  L-Glutamate <=> Ammonia + 2-Oxoglutarate. L-Glutamate + NADP+ + H2O <=> 2-Oxoglutarate + Ammonia + NADPH + H+ (R00248, EC 1.4.1.4). Catalysed by glutamate dehydrogenase (NADP+): STEHIDRAFT_103310.
  L-Glutamate => L-Glutamine. ATP + L-Glutamate + Ammonia <=> ADP + Orthophosphate + L-Glutamine (R00253, EC 6.3.1.2). Catalysed by glutamine synthetase: STEHIDRAFT_155462, STEHIDRAFT_51748.
  L-Glutamine => Ammonia + L-Glutamate. L-Glutamine + H2O <=> L-Glutamate + Ammonia (R00256, EC 6.3.5.5). Catalysed by carbamoyl-phosphate synthase large subunit: STEHIDRAFT_100028; carbamoyl-phosphate synthase small subunit: STEHIDRAFT_63620; carbamoyl-phosphate synthase / aspartate carbamoyltransferase: STEHIDRAFT_169813.
  L-Glutamine => Carbamoyl phosphate. 2 ATP + L-Glutamine + HCO3- + H2O <=> 2 ADP + Orthophosphate + L-Glutamate + Carbamoyl phosphate (R00575, EC 6.3.5.5). Catalysed by carbamoyl-phosphate synthase large subunit: STEHIDRAFT_100028; carbamoyl-phosphate synthase small subunit: STEHIDRAFT_63620; carbamoyl-phosphate synthase / aspartate carbamoyltransferase: STEHIDRAFT_169813.
  2-Oxoglutaramate => 2-Oxoglutarate. 2-Oxoglutaramate + H2O <=> 2-Oxoglutarate + Ammonia (R00269, EC 3.5.1.3). Catalysed by omega-amidase: STEHIDRAFT_149589.
  L-Glutamine => D-Glucosamine 6-phosphate. L-Glutamine + D-Fructose 6-phosphate <=> L-Glutamate + D-Glucosamine 6-phosphate (R00768, EC 2.6.1.16). Catalysed by glutamine---fructose-6-phosphate transaminase (isomerizing): STEHIDRAFT_125654.
  L-Glutamine => 5-Phosphoribosylamine. 5-Phosphoribosylamine + Diphosphate + L-Glutamate <=> L-Glutamine + 5-Phospho-alpha-D-ribose 1-diphosphate + H2O (R01072, EC 2.4.2.14). Catalysed by amidophosphoribosyltransferase: STEHIDRAFT_92008.
  (S)-1-Pyrroline-5-carboxylate <=> L-Glutamate. (S)-1-Pyrroline-5-carboxylate + NAD+ + 2 H2O <=> L-Glutamate + NADH + H+ (R00707, EC 1.2.1.88). Catalysed by 1-pyrroline-5-carboxylate dehydrogenase: STEHIDRAFT_76699.
  (S)-1-Pyrroline-5-carboxylate <=> L-Glutamate. (S)-1-Pyrroline-5-carboxylate + NADP+ + 2 H2O <=> L-Glutamate + NADPH + H+ (R00708, EC 1.2.1.88). Catalysed by 1-pyrroline-5-carboxylate dehydrogenase: STEHIDRAFT_76699.
  L-Alanine <=> Pyruvate. L-Alanine + 2-Oxoglutarate <=> Pyruvate + L-Glutamate (R00258, EC 2.6.1.2). Catalysed by alanine transaminase: STEHIDRAFT_55874.
  L-Alanine => Pyruvate. L-Alanine + Glyoxylate <=> Pyruvate + Glycine (R00369, EC 2.6.1.44). Catalysed by alanine-glyoxylate transaminase / serine-glyoxylate transaminase / serine-pyruvate transaminase: STEHIDRAFT_126002.
  2-Oxosuccinamate => Oxaloacetate. 2-Oxosuccinamate + H2O <=> Oxaloacetate + Ammonia (R00348, EC 3.5.1.3). Catalysed by omega-amidase: STEHIDRAFT_149589.
  L-Aspartate <=> Oxaloacetate. L-Aspartate + 2-Oxoglutarate <=> Oxaloacetate + L-Glutamate (R00355, EC 2.6.1.1). Catalysed by aspartate aminotransferase, cytoplasmic: STEHIDRAFT_166411; aspartate aminotransferase, mitochondrial: STEHIDRAFT_88821.
  L-Asparagine => L-Aspartate. L-Asparagine + H2O <=> L-Aspartate + Ammonia (R00485, EC 3.5.1.1). Catalysed by L-asparaginase / beta-aspartyl-peptidase: STEHIDRAFT_102452.
  L-Aspartate <=> L-Asparagine. ATP + L-Aspartate + L-Glutamine + H2O <=> AMP + Diphosphate + L-Asparagine + L-Glutamate (R00578, EC 6.3.5.4). Catalysed by asparagine synthase (glutamine-hydrolysing): STEHIDRAFT_170025, STEHIDRAFT_51955.
  L-Aspartate => N6-(1,2-Dicarboxyethyl)-AMP. GTP + IMP + L-Aspartate <=> GDP + Orthophosphate + N6-(1,2-Dicarboxyethyl)-AMP (R01135, EC 6.3.4.4). Catalysed by adenylosuccinate synthase: STEHIDRAFT_91943.
  N6-(1,2-Dicarboxyethyl)-AMP => Fumarate. N6-(1,2-Dicarboxyethyl)-AMP <=> Fumarate + AMP (R01083, EC 4.3.2.2). Catalysed by adenylosuccinate lyase: STEHIDRAFT_116008.
  L-Aspartate => N-Carbamoyl-L-aspartate. Carbamoyl phosphate + L-Aspartate <=> Orthophosphate + N-Carbamoyl-L-aspartate (R01397, EC 2.1.3.2). Catalysed by carbamoyl-phosphate synthase / aspartate carbamoyltransferase: STEHIDRAFT_169813.
  L-Aspartate => N-(L-Arginino)succinate. ATP + L-Citrulline + L-Aspartate <=> AMP + Diphosphate + N-(L-Arginino)succinate (R01954, EC 6.3.4.5). Catalysed by argininosuccinate synthase: STEHIDRAFT_121417.
  N-(L-Arginino)succinate => Fumarate. N-(L-Arginino)succinate <=> Fumarate + L-Arginine (R01086, EC 4.3.2.1). Catalysed by argininosuccinate lyase: STEHIDRAFT_145306.

## Compounds on the reference map, across all species
Ammonia; Pyruvate; L-Glutamate; 2-Oxoglutarate; Oxaloacetate; L-Alanine; Succinate; L-Aspartate; L-Glutamine; Fumarate; L-Asparagine; Citrate; Carbamoyl phosphate; Succinate semialdehyde; 4-Aminobutanoate; D-Glucosamine 6-phosphate; D-Aspartate; N-Carbamoyl-L-aspartate; 2-Oxoglutaramate; N-Acetyl-L-aspartate; 2-Oxosuccinamate; 5-Phosphoribosylamine; N-(L-Arginino)succinate; N6-(1,2-Dicarboxyethyl)-AMP; (S)-1-Pyrroline-5-carboxylate; N-Acetylaspartylglutamate; beta-Citryl-L-glutamate; N-Acetylaspartylglutamylglutamate

Name of this pathway: Alanine, aspartate and glutamate metabolism - Stereum hirsutum
KEGG pathway shs00250
Class: Metabolism > Amino acid metabolism

## Modules complete in this genome
  GABA (gamma-Aminobutyrate) shunt (M00027)

## Related pathways
  Glycolysis / Gluconeogenesis; Citrate cycle (TCA cycle); Arginine biosynthesis; Purine metabolism; Pyrimidine metabolism; Glycine, serine and threonine metabolism; Monobactam biosynthesis; Lysine biosynthesis; Arginine and proline metabolism; Histidine metabolism; beta-Alanine metabolism; Cyanoamino acid metabolism; D-Amino acid metabolism; Glutathione metabolism; Amino sugar and nucleotide sugar metabolism; Pyruvate metabolism; Glyoxylate and dicarboxylate metabolism; Butanoate metabolism; C5-Branched dibasic acid metabolism; Nicotinate and nicotinamide metabolism; Pantothenate and CoA biosynthesis; Porphyrin metabolism; Nitrogen metabolism
